C5-Branched dibasic acid metabolism - Mariprofundus ferrinatatus
KEGG pathway mfn00660
Organism: Mariprofundus ferrinatatus (Prokaryotes > Bacteria > other Pseudomonadota > Mariprofundus)
Genes are placed on KEGG's reference pathway by orthology. The organism may not use every step.
Class: Metabolism > Carbohydrate metabolism

Isoleucine biosynthesis, pyruvate => 2-oxobutanoate (module M00535, partly present):
Step 1: Pyruvate => (R)-2-Methylmalate. Reaction R07399. No gene is listed for this step.
Step 2: (R)-2-Methylmalate <=> 2-Methylmaleate. (R)-2-Methylmalate <=> 2-Methylmaleate + H2O (R03896, EC 4.2.1.35). Catalysed by 3-isopropylmalate/(R)-2-methylmalate dehydratase large subunit: Ga0123462_0263; 3-isopropylmalate/(R)-2-methylmalate dehydratase small subunit: Ga0123462_0264.
Step 3: 2-Methylmaleate <=> D-erythro-3-Methylmalate. 2-Methylmaleate + H2O <=> D-erythro-3-Methylmalate (R03898, EC 4.2.1.35). Catalysed by 3-isopropylmalate/(R)-2-methylmalate dehydratase large subunit: Ga0123462_0263; 3-isopropylmalate/(R)-2-methylmalate dehydratase small subunit: Ga0123462_0264.
Step 4: D-erythro-3-Methylmalate <=> 2-Oxobutanoate. 2-Oxobutanoate + CO2 + NADH + H+ <=> D-erythro-3-Methylmalate + NAD+ (R00994, EC 1.1.1.85). Catalysed by 3-isopropylmalate dehydrogenase: Ga0123462_1310.

Further reactions:
Pyruvate => (S)-2-Acetolactate. (S)-2-Acetolactate + CO2 <=> 2 Pyruvate (R00226, EC 2.2.1.6). Catalysed by acetolactate synthase I/II/III large subunit: Ga0123462_2246; acetolactate synthase I/III small subunit: Ga0123462_2245.
Itaconate <=> Itaconyl-CoA. ATP + Itaconate + CoA <=> ADP + Orthophosphate + Itaconyl-CoA (R02404, EC 6.2.1.5). Catalysed by succinyl-CoA synthetase alpha subunit: Ga0123462_0966; succinyl-CoA synthetase beta subunit: Ga0123462_0965.

Compounds on the reference map, across all species:
Pyruvate; Acetyl-CoA; L-Glutamate; 2-Oxoglutarate; Acetate; Glyoxylate; Propanoyl-CoA; 2-Oxobutanoate; cis-Aconitate; Itaconate; Itaconyl-CoA; 4-Methylene-L-glutamate; (R)-Acetoin; (3S)-Citramalyl-CoA; 4-Methylene-L-glutamine; Mesaconate; 2-Methylmaleate; trans-Aconitate; (R)-2-Methylmalate; (S)-2-Methylmalate; 2-Hydroxyglutarate; Propanoyl phosphate; L-threo-3-Methylaspartate; (S)-2-Acetolactate; L-erythro-3-Methylmalyl-CoA; 2-Methylfumaryl-CoA; L-threo-3-Methylmalate; Methyloxaloacetate; D-threo-3-Methylmalate; D-erythro-3-Methylmalate; Parapyruvate; 4-Hydroxy-4-methylglutamate; 4-Methylene-2-oxoglutarate; 4-Methyl-L-glutamate; 2-Hydroxyparaconate

Related pathways:
Glycolysis / Gluconeogenesis; Citrate cycle (TCA cycle); Alanine, aspartate and glutamate metabolism; Valine, leucine and isoleucine biosynthesis; Pyruvate metabolism; Propanoate metabolism; Nicotinate and nicotinamide metabolism
